Lipoate biosynthesis in Haloferax volcanii DS2

Genome GCF_000025685.1 (Euryarchaeota); 2 of 3 orthologous groups present.

- LipA, Lipoate synthase (COG0320; EC 2.8.1.8): HVO_RS19000 (WP_013035485.1, 311 aa)
- LplA, Lipoate-protein ligase A (COG0095; EC 6.3.1.20): HVO_RS07450 (WP_004044361.1, 275 aa), HVO_RS13415 (WP_004041698.1, 228 aa)
Not found in this genome: LipB (COG0321)
